# Chromatin organisation > post-translational histone modification > histone methylation > lysine methylation > histone H3K36 methylation > histone H3K36 methylation reader (EML)

Organism: Zea mays
Source: MapMan bin assignment (MapMan store resource 537)

Genes assigned to this bin (6):
- LOC100125653 (r-interacting factor 1)
- LOC100193058 (uncharacterized LOC100193058)
- LOC100274024 (ENT domain containing protein)
- LOC100276211 (uncharacterized LOC100276211)
- LOC100284072 (ENT domain containing protein)
- LOC100284576 (ENT domain containing protein)

Identifier: 12.3.1.1.9.2
Parent bin: Chromatin organisation > post-translational histone modification > histone methylation > lysine methylation > histone H3K36 methylation
